Peptidoglycan biosynthesis - Vibrio alginolyticus
KEGG pathway vag00550
Organism: Vibrio alginolyticus (Prokaryotes > Bacteria > other Gammaproteobacteria > Vibrio)
Projected from a reference pathway through KEGG orthologs, so not all of it need apply to this organism.
Class: Metabolism > Glycan biosynthesis and metabolism

Reactions:
  UDP-N-acetyl-alpha-D-glucosamine => UDP-N-acetyl-3-(1-carboxyvinyl)-D-glucosamine. Phosphoenolpyruvate + UDP-N-acetyl-alpha-D-glucosamine <=> UDP-N-acetyl-3-(1-carboxyvinyl)-D-glucosamine + Orthophosphate (R00660, EC 2.5.1.7). Catalysed by UDP-N-acetylglucosamine 1-carboxyvinyltransferase: N646_1750, N646_2418.
  UDP-N-acetyl-3-(1-carboxyvinyl)-D-glucosamine => UDP-N-acetylmuramate. UDP-N-acetylmuramate + NAD+ <=> UDP-N-acetyl-3-(1-carboxyvinyl)-D-glucosamine + NADH + H+ (R03191, EC 1.3.1.98). Catalysed by UDP-N-acetylmuramate dehydrogenase: N646_2006, N646_2419.
  UDP-N-acetylmuramate => UDP-N-acetylmuramoyl-L-alanine. ATP + UDP-N-acetylmuramate + L-Alanine <=> ADP + Orthophosphate + UDP-N-acetylmuramoyl-L-alanine (R03193, EC 6.3.2.8). Catalysed by UDP-N-acetylmuramate--alanine ligase: N646_2616.
  UDP-N-acetylmuramoyl-L-alanine => UDP-N-acetylmuramoyl-L-alanyl-D-glutamate. ATP + UDP-N-acetylmuramoyl-L-alanine + D-Glutamate <=> ADP + Orthophosphate + UDP-N-acetylmuramoyl-L-alanyl-D-glutamate (R02783, EC 6.3.2.9). Catalysed by UDP-N-acetylmuramoylalanine--D-glutamate ligase: N646_2613.
  UDP-N-acetylmuramoyl-L-alanyl-gamma-D-glutamyl-L-lysine + D-Alanyl-D-alanine => UDPMurNAc(oyl-L-Ala-D-gamma-Glu-L-Lys-D-Ala-D-Ala). ATP + UDP-N-acetylmuramoyl-L-alanyl-gamma-D-glutamyl-L-lysine + D-Alanyl-D-alanine <=> ADP + Orthophosphate + UDPMurNAc(oyl-L-Ala-D-gamma-Glu-L-Lys-D-Ala-D-Ala) (R04573, EC 6.3.2.10). Catalysed by UDP-N-acetylmuramoyl-tripeptide--D-alanyl-D-alanine ligase: N646_2611.
  UDPMurNAc(oyl-L-Ala-D-gamma-Glu-L-Lys-D-Ala-D-Ala) + di-trans,poly-cis-Undecaprenyl phosphate => MurAc(oyl-L-Ala-D-gamma-Glu-L-Lys-D-Ala-D-Ala)-diphospho-undecaprenol. UDPMurNAc(oyl-L-Ala-D-gamma-Glu-L-Lys-D-Ala-D-Ala) + di-trans,poly-cis-Undecaprenyl phosphate <=> UMP + MurAc(oyl-L-Ala-D-gamma-Glu-L-Lys-D-Ala-D-Ala)-diphospho-undecaprenol (R05629, EC 2.7.8.13). Catalysed by phospho-N-acetylmuramoyl-pentapeptide-transferase: N646_2612.
  MurAc(oyl-L-Ala-D-gamma-Glu-L-Lys-D-Ala-D-Ala)-diphospho-undecaprenol => Undecaprenyl-diphospho-N-acetylmuramoyl-(N-acetylglucosamine)-L-alanyl-gamma-D-glutamyl-L-lysyl-D-alanyl-D-alanine. MurAc(oyl-L-Ala-D-gamma-Glu-L-Lys-D-Ala-D-Ala)-diphospho-undecaprenol + UDP-N-acetyl-alpha-D-glucosamine <=> Undecaprenyl-diphospho-N-acetylmuramoyl-(N-acetylglucosamine)-L-alanyl-gamma-D-glutamyl-L-lysyl-D-alanyl-D-alanine + UDP (R05662, EC 2.4.1.227). Catalysed by UDP-N-acetylglucosamine--N-acetylmuramyl-(pentapeptide) pyrophosphoryl-undecaprenol N-acetylglucosamine transferase: N646_2615.
  UDP-N-acetylmuramoyl-L-alanyl-D-glutamate => UDP-N-acetylmuramoyl-L-alanyl-gamma-D-glutamyl-meso-2,6-diaminopimelate. ATP + UDP-N-acetylmuramoyl-L-alanyl-D-glutamate + meso-2,6-Diaminoheptanedioate <=> ADP + Orthophosphate + UDP-N-acetylmuramoyl-L-alanyl-gamma-D-glutamyl-meso-2,6-diaminopimelate (R02788, EC 6.3.2.13). Catalysed by UDP-N-acetylmuramoyl-L-alanyl-D-glutamate--2,6-diaminopimelate ligase: N646_2610.
  UDP-N-acetylmuramoyl-L-alanyl-gamma-D-glutamyl-meso-2,6-diaminopimelate + D-Alanyl-D-alanine => UDP-N-acetylmuramoyl-L-alanyl-D-glutamyl-6-carboxy-L-lysyl-D-alanyl-D-alanine. ATP + UDP-N-acetylmuramoyl-L-alanyl-gamma-D-glutamyl-meso-2,6-diaminopimelate + D-Alanyl-D-alanine <=> ADP + Orthophosphate + UDP-N-acetylmuramoyl-L-alanyl-D-glutamyl-6-carboxy-L-lysyl-D-alanyl-D-alanine (R04617, EC 6.3.2.10). Catalysed by UDP-N-acetylmuramoyl-tripeptide--D-alanyl-D-alanine ligase: N646_2611.
  UDP-N-acetylmuramoyl-L-alanyl-D-glutamyl-6-carboxy-L-lysyl-D-alanyl-D-alanine + di-trans,poly-cis-Undecaprenyl phosphate => Undecaprenyl-diphospho-N-acetylmuramoyl-L-alanyl-D-glutamyl-meso-2,6-diaminopimeloyl-D-alanyl-D-alanine. UDP-N-acetylmuramoyl-L-alanyl-D-glutamyl-6-carboxy-L-lysyl-D-alanyl-D-alanine + di-trans,poly-cis-Undecaprenyl phosphate <=> UMP + Undecaprenyl-diphospho-N-acetylmuramoyl-L-alanyl-D-glutamyl-meso-2,6-diaminopimeloyl-D-alanyl-D-alanine (R05630, EC 2.7.8.13). Catalysed by phospho-N-acetylmuramoyl-pentapeptide-transferase: N646_2612.
  Undecaprenyl-diphospho-N-acetylmuramoyl-L-alanyl-D-glutamyl-meso-2,6-diaminopimeloyl-D-alanyl-D-alanine => Undecaprenyl-diphospho-N-acetylmuramoyl-(N-acetylglucosamine)-L-alanyl-D-glutamyl-meso-2,6-diaminopimeloyl-D-alanyl-D-alanine. Undecaprenyl-diphospho-N-acetylmuramoyl-L-alanyl-D-glutamyl-meso-2,6-diaminopimeloyl-D-alanyl-D-alanine + UDP-N-acetyl-alpha-D-glucosamine <=> Undecaprenyl-diphospho-N-acetylmuramoyl-(N-acetylglucosamine)-L-alanyl-D-glutamyl-meso-2,6-diaminopimeloyl-D-alanyl-D-alanine + UDP (R05032, EC 2.4.1.227). Catalysed by UDP-N-acetylglucosamine--N-acetylmuramyl-(pentapeptide) pyrophosphoryl-undecaprenol N-acetylglucosamine transferase: N646_2615.
  UDP-N-acetyl-3-(1-carboxyvinyl)-D-glucosamine => UDP-N-acetylmuramate. UDP-N-acetylmuramate + NADP+ <=> UDP-N-acetyl-3-(1-carboxyvinyl)-D-glucosamine + NADPH + H+ (R03192, EC 1.3.1.98). Catalysed by UDP-N-acetylmuramate dehydrogenase: N646_2006, N646_2419.
  D-Alanine <=> D-Alanyl-D-alanine. ATP + 2 D-Alanine <=> ADP + Orthophosphate + D-Alanyl-D-alanine (R01150, EC 6.3.2.4). Catalysed by D-alanine-D-alanine ligase: N646_4283.
  trans,trans-Farnesyl diphosphate => di-trans,poly-cis-Undecaprenyl diphosphate. trans,trans-Farnesyl diphosphate + 8 Isopentenyl diphosphate <=> di-trans,poly-cis-Undecaprenyl diphosphate + 8 Diphosphate (R06447, EC 2.5.1.31). Catalysed by undecaprenyl diphosphate synthase: N646_1424.
  di-trans,poly-cis-Undecaprenyl diphosphate => di-trans,poly-cis-Undecaprenyl phosphate. di-trans,poly-cis-Undecaprenyl diphosphate + H2O <=> di-trans,poly-cis-Undecaprenyl phosphate + Orthophosphate (R05627, EC 3.6.1.27). Catalysed by undecaprenyl-diphosphatase: N646_2569; undecaprenyl-diphosphatase: N646_2537.

Other genes on the map:
  N646_2609: penicillin-binding protein 3 [K03587; EC 3.4.16.4]
  N646_2614: cell division protein FtsW [K03588; EC 2.4.99.28]
  N646_3340: putative transglycosylase [K03814; EC 2.4.99.28]
  N646_1594: penicillin-binding protein 1B [K05365; EC 2.4.99.28, 3.4.16.4]
  N646_1845: penicillin-binding protein 1A [K05366; EC 2.4.99.28, 3.4.16.4]
  N646_2876: penicillin-binding protein 2 [K05515; EC 3.4.16.4]
  N646_2875: rod shape-determining protein RodA [K05837; EC 2.4.99.28]
  N646_3475: rod shape-determining protein RodA [K05837; EC 2.4.99.28]
  N646_2873: D-alanyl-D-alanine carboxypeptidase [K07258; EC 3.4.16.4]
  N646_3312: serine-type D-Ala-D-Ala carboxypeptidase DacC [K07258; EC 3.4.16.4]
  N646_3837: D-alanyl-D-alanine carboxypeptidase [K07258; EC 3.4.16.4]
  N646_1563: D-alanyl-D-alanine carboxypeptidase\/D-alanyl-D-alanine-endopeptidase [K07259; EC 3.4.16.4, 3.4.21.-]
